A KEGG organism pathway
Organism: Oncorhynchus mykiss (rainbow trout) (Eukaryotes > Animals > Fishes > other Teleostei)
Derived from the reference map by orthology, which does not show that the pathway is active here.

[Reactions]
* Phenylpyruvate <=> L-Phenylalanine. L-Phenylalanine + 2-Oxoglutarate <=> Phenylpyruvate + L-Glutamate (R00694, EC 2.6.1.1, 2.6.1.5). Catalysed by tyrosine aminotransferase: 118936285, 110494358; aspartate aminotransferase, cytoplasmic: 110502673, got1l1 (110536025), 110485609, 110499344, 110518530; aspartate aminotransferase, mitochondrial: got2a (110495301), 110506579, 110526452, 110520559.
* Phenylpyruvate => 2-Hydroxyphenylacetate. Phenylpyruvate + Oxygen <=> 2-Hydroxyphenylacetate + CO2 (R01372, EC 1.13.11.27). Catalysed by 4-hydroxyphenylpyruvate dioxygenase: 110535936, 110525565, hpda (110533298).
* Phenylacetaldehyde <=> Phenylacetic acid. Phenylacetaldehyde + NAD+ + H2O <=> Phenylacetic acid + NADH + H+ (R02536, EC 1.2.1.5). Catalysed by aldehyde dehydrogenase (NAD(P)+): aldh3b4 (110525358), 110538696, 110486749.
* Phenylacetaldehyde <=> Phenylacetic acid. Phenylacetaldehyde + NADP+ + H2O <=> Phenylacetic acid + NADPH + H+ (R02537, EC 1.2.1.5). Catalysed by aldehyde dehydrogenase (NAD(P)+): aldh3b4, 110538696, 110486749.
* Phenylpyruvate <=> 2-Hydroxy-3-phenylpropenoate (R01378, EC 5.3.2.1). Catalysed by phenylpyruvate tautomerase: 110488642, mif (100136346).
* L-Phenylalanine => Phenylpyruvate. L-Phenylalanine + H2O + Oxygen <=> Phenylpyruvate + Ammonia + Hydrogen peroxide (R00689, EC 1.4.3.2). Catalysed by L-amino-acid oxidase: il4i1 (110503766), 110492681, 110507168.
* L-Phenylalanine => Phenethylamine. L-Phenylalanine <=> Phenethylamine + CO2 (R00699, EC 4.1.1.28). Catalysed by aromatic-L-amino-acid/L-tryptophan decarboxylase: 110512870, 110485968.
* Phenethylamine <=> Phenylacetaldehyde. Phenethylamine + Oxygen + H2O <=> Phenylacetaldehyde + Ammonia + Hydrogen peroxide (R02613, EC 1.4.3.21, 1.4.3.4). Catalysed by monoamine oxidase: 100136729, si:ch211-127i16.2 (110523651), maoa (110501356); primary-amine oxidase: 110538408, 110486385.
* L-Phenylalanine => L-Tyrosine. Tetrahydrobiopterin + L-Phenylalanine + Oxygen <=> Dihydrobiopterin + L-Tyrosine + H2O (R01795, EC 1.14.16.1). Catalysed by phenylalanine-4-hydroxylase: pah (110490427), 110500049.

[Compounds on the reference map, across all species]
Pyruvate; Acetyl-CoA; Succinate; L-Phenylalanine; L-Tyrosine; Acetaldehyde; Succinyl-CoA; Fumarate; Phenylpyruvate; trans-Cinnamate; Benzoyl-CoA; Phenylacetyl-CoA; 2-Hydroxy-2,4-pentadienoate; Phenylacetaldehyde; 4-Hydroxyphenylacetate; 3-(2-Hydroxyphenyl)propanoate; trans-2-Hydroxycinnamate; alpha-Oxo-benzeneacetic acid; 3-Oxoadipyl-CoA; D-Phenylalanine; 2-Phenylacetamide; 2-Hydroxy-3-phenylpropenoate; N-Acetyl-L-phenylalanine; 4-Hydroxy-2-oxopentanoate; 3-(2,3-Dihydroxyphenyl)propanoate; Phenylacetylglutamine; 2-Hydroxy-6-oxonona-2,4-diene-1,9-dioate; Phenethylamine; 3-Hydroxyphenylacetate; Phenylacetylglycine; Phenyllactate; Phenylpropanoate; 2-Hydroxyphenylacetate; Phenylethyl alcohol; 2,6-Dihydroxyphenylacetate; Phenylacetic acid; 3-(3-Hydroxyphenyl)propanoic acid; cis-3-(Carboxy-ethyl)-3,5-cyclo-hexadiene-1,2-diol; trans-3-Hydroxycinnamate; cis-3-(3-Carboxyethenyl)-3,5-cyclohexadiene-1,2-diol; trans-2,3-Dihydroxycinnamate; 2-Hydroxy-6-ketononatrienedioate; 5-Carboxy-2-pentenoyl-CoA; (3S)-3-Hydroxyadipyl-CoA; Phenylglyoxylyl-CoA; 3-Oxo-5,6-dehydrosuberyl-CoA; 3-Oxo-5,6-dehydrosuberyl-CoA semialdehyde; 2-Oxepin-2(3H)-ylideneacetyl-CoA; 2-(1,2-Epoxy-1,2-dihydrophenyl)acetyl-CoA

This pathway is Phenylalanine metabolism - Oncorhynchus mykiss (rainbow trout).
KEGG pathway omy00360
Class: Metabolism > Amino acid metabolism

[Related pathways]
* Glycolysis / Gluconeogenesis; Citrate cycle (TCA cycle); Tyrosine metabolism; Phenylalanine, tyrosine and tryptophan biosynthesis
